MapMan bin: Cell cycle organisation > cytokinesis > phragmoplast disassembly > Katanin ATP-dependent microtubule severing complex > regulatory component
Species: Aegilops tauschii
Database: MapMan bin assignment (PLAZA 5.0)
Identifier: 13.4.4.2.2
Parent bin: Cell cycle organisation > cytokinesis > phragmoplast disassembly > Katanin ATP-dependent microtubule severing complex

Genes assigned to this bin (3):
- AET2Gv21231100
- AET1Gv20394400
- AET1Gv20423000
